A KEGG organism pathway
Organism: Parabacteroides sp. CT06 (Prokaryotes > Bacteria > Bacteroidota > Parabacteroides)
The steps and any description are KEGG's general ones. This genome's genes are matched to them by orthology.

## Reactions
- Phenylacetic acid => Phenylacetyl-CoA. ATP + Phenylacetic acid + CoA <=> AMP + Diphosphate + Phenylacetyl-CoA (R02539, EC 6.2.1.30). Catalysed by phenylacetate-CoA ligase: CI960_09685.
- Phenylacetyl-CoA => Phenylacetic acid. Phenylacetyl-CoA + H2O <=> Phenylacetic acid + CoA (R09840, EC 3.1.2.-). Catalysed by acyl-CoA thioesterase: CI960_20440.
- Phenylpyruvate <=> L-Phenylalanine. L-Phenylalanine + 2-Oxoglutarate <=> Phenylpyruvate + L-Glutamate (R00694, EC 2.6.1.1, 2.6.1.9). Catalysed by aspartate aminotransferase: CI960_00505, CI960_16560; histidinol-phosphate aminotransferase: hisC (CI960_08555).

Name of this pathway: Phenylalanine metabolism - Parabacteroides sp. CT06
KEGG pathway parc00360
Class: Metabolism > Amino acid metabolism
